RNA biosynthesis > RNA polymerase III-dependent transcription
Calamus simplicifolius, MapMan bin assignment (PLAZA 5.0)

Identifier: 15.4
Parent bin: RNA biosynthesis
Child terms with annotated genes: RNA biosynthesis > RNA polymerase III-dependent transcription > TATA-box-binding protein (TBP) (3); RNA biosynthesis > RNA polymerase III-dependent transcription > transcription factor (TFIIIa) (1); RNA biosynthesis > RNA polymerase III-dependent transcription > TFIIIb transcription factor complex (2); RNA biosynthesis > RNA polymerase III-dependent transcription > TFIIIc transcription factor complex (8); RNA biosynthesis > RNA polymerase III-dependent transcription > TFIIIe transcription factor complex (5); RNA biosynthesis > RNA polymerase III-dependent transcription > TFIIIf transcription factor heterodimer (3); RNA biosynthesis > RNA polymerase III-dependent transcription > regulatory protein (MAF1) (3)

RNA biosynthesis > RNA polymerase III-dependent transcription > TATA-box-binding protein (TBP) (3):
CALSI_Maker00006014, CALSI_Maker00045050, CALSI_Maker00034681

RNA biosynthesis > RNA polymerase III-dependent transcription > transcription factor (TFIIIa) (1):
CALSI_Maker00039011

RNA biosynthesis > RNA polymerase III-dependent transcription > TFIIIb transcription factor complex (2):
CALSI_Maker00030793, CALSI_Maker00048222

RNA biosynthesis > RNA polymerase III-dependent transcription > TFIIIc transcription factor complex (8):
CALSI_Maker00011364, CALSI_Maker00012975, CALSI_Maker00015757, CALSI_Maker00022807, CALSI_Maker00022830, CALSI_Maker00037855, CALSI_Maker00049358, CALSI_Maker00049860

RNA biosynthesis > RNA polymerase III-dependent transcription > TFIIIe transcription factor complex (5):
CALSI_Maker00000348, CALSI_Maker00004132, CALSI_Maker00004150, CALSI_Maker00015087, CALSI_Maker00048963

RNA biosynthesis > RNA polymerase III-dependent transcription > TFIIIf transcription factor heterodimer (3):
CALSI_Maker00004709, CALSI_Maker00010368, CALSI_Maker00034387

RNA biosynthesis > RNA polymerase III-dependent transcription > regulatory protein (MAF1) (3):
CALSI_Maker00047819 CALSI_Maker00016694 CALSI_Maker00005401
